Clusters of the STRING functional association network
Organism: Henningerozyma blattae CBS 6284
Each line gives the genes, then the name.

TBLA0A05620, TBLA0A09260, TBLA0B07020, TBLA0B08320, TBLA0C03790, TBLA0G00530, TBLA0G02170 -> Dsl1/NZR complex, and SNARE interactions in vesicular transport
TBLA0A01710, TBLA0A03660, TBLA0A05900, TBLA0A06060, TBLA0A06930, TBLA0A08830, TBLA0B00340, TBLA0B01480, TBLA0B08430, TBLA0C01600, TBLA0C03980, TBLA0C07150, TBLA0D01930, TBLA0D02700, TBLA0E00140, TBLA0F00710, TBLA0F01440, TBLA0F01910, TBLA0F02110, TBLA0F02230, TBLA0F02670, TBLA0G00390, TBLA0I01000 -> COPI-dependent Golgi-to-ER retrograde traffic
TBLA0A01710, TBLA0A03660, TBLA0A06060, TBLA0A06930, TBLA0A08830, TBLA0B08430, TBLA0C03980, TBLA0C07150, TBLA0D02700, TBLA0E00140, TBLA0F00710, TBLA0F01440, TBLA0F01910, TBLA0F02230, TBLA0F02670, TBLA0G00390, TBLA0I01000 -> COPI vesicle coat, and GOLD domain
TBLA0A01710, TBLA0A06060, TBLA0B08430, TBLA0C07150, TBLA0D02700, TBLA0E00140, TBLA0F01440, TBLA0F01910, TBLA0F02230, TBLA0F02670, TBLA0G00390, TBLA0I01000 -> COPI vesicle coat, and Receptor
TBLA0A01710, TBLA0A06060, TBLA0B08430, TBLA0D02700, TBLA0E00140, TBLA0F01910, TBLA0F02230 -> COPI vesicle coat
TBLA0A03660, TBLA0A06930, TBLA0A08830, TBLA0C03980, TBLA0F00710 -> GOLD domain
TBLA0A05900, TBLA0B00340, TBLA0B01480, TBLA0C01600, TBLA0F02110 -> ARF-like small GTPases, and Mon2/Sec7/BIG1-like, HUS domain
TBLA0A00450, TBLA0A09060, TBLA0A10580, TBLA0B02350, TBLA0B05820, TBLA0C05360, TBLA0C06150, TBLA0D03450, TBLA0E04710, TBLA0F01750, TBLA0F03670, TBLA0G02390, TBLA0G03060, TBLA0I03340 -> Golgi transport complex, and GARP complex
TBLA0B02350, TBLA0D03450, TBLA0E04710, TBLA0F01750, TBLA0F03670, TBLA0G02390, TBLA0G03060 -> GARP complex, and Golgi transport complex
TBLA0A03530, TBLA0A06090, TBLA0A06800, TBLA0A09450, TBLA0A09890, TBLA0B03470, TBLA0B04530, TBLA0B04910, TBLA0B06230, TBLA0B06580, TBLA0C00300, TBLA0C03330, TBLA0C05570, TBLA0D02310, TBLA0D02740, TBLA0D03800, TBLA0D04520, TBLA0E00460, TBLA0E02710, TBLA0E04380, TBLA0F02140, TBLA0F04080, TBLA0G02480, TBLA0H01690, TBLA0H03750, TBLA0J00130, TBLA0J00730, TBLA0J01630 -> COPII-mediated vesicle transport
TBLA0A03530, TBLA0A06090, TBLA0A09890, TBLA0B04530, TBLA0B04910, TBLA0C00300, TBLA0C03330, TBLA0D02310, TBLA0E00460, TBLA0F02140, TBLA0F04080, TBLA0G02480, TBLA0H01690, TBLA0H03750, TBLA0J00130, TBLA0J00730 -> Cargo concentration in the ER, and COPII vesicle coating
TBLA0A03530, TBLA0A06090, TBLA0B04910, TBLA0C03330, TBLA0F02140, TBLA0F04080, TBLA0G02480, TBLA0H01690, TBLA0H03750, TBLA0J00130 -> COPII vesicle coat
TBLA0A03530, TBLA0F02140, TBLA0G02480, TBLA0H03750, TBLA0J00130 -> Sec23/Sec24 beta-sandwich, and COPII vesicle coating
TBLA0A06800, TBLA0A09450, TBLA0B03470, TBLA0B06230, TBLA0C05570, TBLA0D02740, TBLA0D03800, TBLA0D04520, TBLA0E02710, TBLA0E04380 -> TRAPP complex
TBLA0B03220, TBLA0D03410, TBLA0H00370, TBLA0H00630, TBLA0J00250 -> CTDK-1 complex, and Positive regulation of histone H3-K4 methylation
TBLA0A06800, TBLA0A09450, TBLA0B03470, TBLA0B06230, TBLA0E02710 -> TRAPPII protein complex
TBLA0A00380, TBLA0A01850, TBLA0A04170, TBLA0A04330, TBLA0A05300, TBLA0A07180, TBLA0A10320, TBLA0B00250, TBLA0B01820, TBLA0B01860, TBLA0B03370, TBLA0B08110, TBLA0B08300, TBLA0B08750, TBLA0C00450, TBLA0C02080, TBLA0C02530, TBLA0C02780, TBLA0C03000, TBLA0C06290, TBLA0D03430, TBLA0E00790, TBLA0E00900, TBLA0E01300, TBLA0E03190, TBLA0F02570, TBLA0G01790, TBLA0G03380, TBLA0H01910, TBLA0H03570, TBLA0I00940, TBLA0I03000, TBLA0I03040 -> Mixed, incl. Rab regulation of trafficking, and Regulation of SNARE complex assembly
TBLA0A00380, TBLA0A01850, TBLA0A04170, TBLA0A04330, TBLA0A07180, TBLA0B00250, TBLA0B01820, TBLA0B01860, TBLA0B03370, TBLA0B08110, TBLA0B08300, TBLA0B08750, TBLA0C00450, TBLA0C02080, TBLA0C02530, TBLA0C02780, TBLA0C03000, TBLA0D03430, TBLA0E00790, TBLA0E00900, TBLA0E01300, TBLA0E03190, TBLA0F02570, TBLA0G01790, TBLA0G03380, TBLA0H01910, TBLA0I03000, TBLA0I03040 -> Mixed, incl. RAB geranylgeranylation, and Regulation of SNARE complex assembly
TBLA0A04330, TBLA0A07180, TBLA0B00250, TBLA0B08110, TBLA0B08750, TBLA0C00450, TBLA0C03000, TBLA0D03430, TBLA0E00790, TBLA0E00900, TBLA0E03190, TBLA0G01790, TBLA0G03380, TBLA0I03040 -> RAB geranylgeranylation, and Rab-GAP-TBC domain
TBLA0B08110, TBLA0B08750, TBLA0C00450, TBLA0D03430, TBLA0E00790, TBLA0E03190 -> Rab geranylgeranyltransferase activity, and Rab subfamily of small GTPases
TBLA0A00380, TBLA0A01850, TBLA0A04170, TBLA0B01820, TBLA0B01860, TBLA0B03370, TBLA0B08300, TBLA0C02080, TBLA0C02530, TBLA0C02780, TBLA0E01300, TBLA0F02570, TBLA0H01910, TBLA0I03000 -> Regulation of SNARE complex assembly, and Mon1-Ccz1 complex
TBLA0A00380, TBLA0A04170, TBLA0B01860, TBLA0B03370, TBLA0C02080, TBLA0I03000 -> HOPS complex
TBLA0A05300, TBLA0A10320, TBLA0C06290, TBLA0H03570, TBLA0I00940 -> Domain present in VPS9, and Got1/Sft2-like family
TBLA0A01330, TBLA0A05430, TBLA0A06650, TBLA0A07450, TBLA0A07580, TBLA0A07620, TBLA0B02490, TBLA0B02520, TBLA0B07290, TBLA0B08610, TBLA0C02870, TBLA0C04750, TBLA0C06000, TBLA0D02650, TBLA0E00290, TBLA0E02420, TBLA0H00970, TBLA0H01100, TBLA0I00900, TBLA0J01890 -> Insulin processing, and Myo2p-Vac17p-Vac8p transport complex
TBLA0A05430, TBLA0A06650, TBLA0B02490, TBLA0B02520, TBLA0C02870, TBLA0C04750, TBLA0D02650, TBLA0E00290, TBLA0H00970, TBLA0H01100, TBLA0J01890 -> Exocyst
TBLA0B02490, TBLA0C02870, TBLA0C04750, TBLA0E00290, TBLA0H01100, TBLA0J01890 -> Exocyst
TBLA0A01330, TBLA0A07580, TBLA0A07620, TBLA0B07290, TBLA0B08610, TBLA0E02420 -> Mixed, incl. Myo2p-Vac17p-Vac8p transport complex, and Dilute domain
TBLA0A04220, TBLA0E04020, TBLA0F03300, TBLA0H01040, TBLA0I00460 -> Sec7 domain
TBLA0A00950, TBLA0A01260, TBLA0A03640, TBLA0A04040, TBLA0B01300, TBLA0B02010, TBLA0B05070, TBLA0B05770, TBLA0B05930, TBLA0B06220, TBLA0B06570, TBLA0B06760, TBLA0B09110, TBLA0C02840, TBLA0C04870, TBLA0C06740, TBLA0D03160, TBLA0D05380, TBLA0E00480, TBLA0E02040, TBLA0E02590, TBLA0E03620, TBLA0E04760, TBLA0F00840, TBLA0F02750, TBLA0G00650, TBLA0H00410, TBLA0H01210, TBLA0H01970, TBLA0H02120, TBLA0I00620, TBLA0I00960, TBLA0I01930, TBLA0I02230, TBLA0I02330, TBLA0I03250, TBLA0J01820, TBLA0J01860, TBLA0J02010 -> Clathrin binding, and EH domain
TBLA0A00950, TBLA0A01260, TBLA0B02010, TBLA0B05070, TBLA0B05770, TBLA0B05930, TBLA0B06570, TBLA0B06760, TBLA0B09110, TBLA0C02840, TBLA0C04870, TBLA0C06740, TBLA0D03160, TBLA0E00480, TBLA0E02040, TBLA0E02590, TBLA0E03620, TBLA0F00840, TBLA0F02750, TBLA0G00650, TBLA0H00410, TBLA0H01210, TBLA0H01970, TBLA0H02120, TBLA0I00620, TBLA0I00960, TBLA0I01930, TBLA0I02230, TBLA0I02330, TBLA0I03250, TBLA0J01820, TBLA0J01860, TBLA0J02010 -> Clathrin binding, and EH domain
TBLA0A00950, TBLA0A01260, TBLA0B02010, TBLA0B05070, TBLA0B05770, TBLA0B06570, TBLA0B06760, TBLA0B09110, TBLA0C04870, TBLA0C06740, TBLA0D03160, TBLA0E00480, TBLA0E02040, TBLA0E03620, TBLA0F00840, TBLA0F02750, TBLA0G00650, TBLA0H00410, TBLA0H01970, TBLA0H02120, TBLA0I00620, TBLA0I00960, TBLA0I02230, TBLA0I02330, TBLA0I03250, TBLA0J01820, TBLA0J01860, TBLA0J02010 -> Clathrin binding, and EH domain
TBLA0A00950, TBLA0A01260, TBLA0B02010, TBLA0B06570, TBLA0B06760, TBLA0B09110, TBLA0C04870, TBLA0D03160, TBLA0F00840, TBLA0H00410, TBLA0H01970, TBLA0I00960, TBLA0I02230, TBLA0I02330, TBLA0I03250 -> Clathrin binding
TBLA0A00950, TBLA0A01260, TBLA0B02010, TBLA0B06760, TBLA0B09110, TBLA0D03160, TBLA0F00840, TBLA0H00410, TBLA0I00960, TBLA0I02230 -> Clathrin adaptor complex
TBLA0A00950, TBLA0A01260, TBLA0B06760, TBLA0B09110, TBLA0I00960 -> AP-1 adaptor complex
TBLA0A00310, TBLA0A01500, TBLA0A03030, TBLA0A03940, TBLA0A05390, TBLA0B00530, TBLA0B01870, TBLA0B02470, TBLA0B08050, TBLA0B09590, TBLA0C01930, TBLA0C02040, TBLA0C02540, TBLA0C03620, TBLA0C06270, TBLA0C06940, TBLA0D00980, TBLA0D01530, TBLA0D03250, TBLA0E04050, TBLA0E04140, TBLA0E04230, TBLA0F01480, TBLA0G01470, TBLA0H01090, TBLA0H01280, TBLA0H02700, TBLA0H03620, TBLA0I01440, TBLA0I01650 -> Basal transcription factors
TBLA0B02010, TBLA0D03160, TBLA0F00840, TBLA0H00410, TBLA0I02230 -> AP-2 adaptor complex
TBLA0B06570, TBLA0C04870, TBLA0H01970, TBLA0I02330, TBLA0I03250 -> Clathrin light chain binding, and Clathrin heavy chain binding
TBLA0A03030, TBLA0B01870, TBLA0B02470, TBLA0B09590, TBLA0C01930, TBLA0C02040, TBLA0C02540, TBLA0C03620, TBLA0E04050, TBLA0E04140, TBLA0E04230, TBLA0F01480, TBLA0G01470, TBLA0H02700, TBLA0I01440, TBLA0I01650 -> Transcription factor TFIIH holo complex, and Transcription preinitiation complex
TBLA0B05770, TBLA0E00480, TBLA0F02750, TBLA0J01860, TBLA0J02010 -> EH domain, and Clathrin heavy chain binding
TBLA0A03030, TBLA0B02470, TBLA0B09590, TBLA0C01930, TBLA0C02040, TBLA0C03620, TBLA0E04230, TBLA0F01480, TBLA0I01440, TBLA0I01650 -> Transcription factor TFIIH holo complex
